Pathway: Nitrogen metabolism - Allobosea vestrisii
KEGG pathway bves00910
Organism: Allobosea vestrisii (Prokaryotes > Bacteria > Alphaproteobacteria > Allobosea)
Projected from a reference pathway through KEGG orthologs, so not all of it need apply to this organism.
Class: Metabolism > Energy metabolism

Assimilatory nitrate reduction, nitrate => ammonia (module M00531, complete in this genome)
1) Nitrate <=> Nitrite. Nitrite + Acceptor + H2O <=> Nitrate + Reduced acceptor (R00798, EC 1.7.99.-). Catalysed by assimilatory nitrate reductase catalytic subunit: QO058_28115.
2) Nitrite => Ammonia. Ammonia + 2 H2O + 6 Oxidized ferredoxin <=> Nitrite + 6 Reduced ferredoxin + 6 H+ (R00790, EC 1.7.7.1). Catalysed by ferredoxin-nitrite reductase: QO058_28130. Alternatively: Ammonia + 3 NAD+ + 2 H2O <=> Nitrite + 3 NADH + 3 H+ (R00787, EC 1.7.1.4). Catalysed by nitrite reductase [NAD(P)H] large subunit: QO058_28110. Alternatively: Ammonia + 3 NADP+ + 2 H2O <=> Nitrite + 3 NADPH + 3 H+ (R00789, EC 1.7.1.4). Catalysed by nitrite reductase [NAD(P)H] large subunit: QO058_28110.

Further reactions
- Ammonia => L-Glutamine. ATP + L-Glutamate + Ammonia <=> ADP + Orthophosphate + L-Glutamine (R00253, EC 6.3.1.2). Catalysed by glutamine synthetase: glnA (QO058_00870), QO058_00015.
- L-Glutamate <=> Ammonia. L-Glutamate + NAD+ + H2O <=> 2-Oxoglutarate + Ammonia + NADH + H+ (R00243, EC 1.4.1.2). Catalysed by glutamate dehydrogenase: QO058_15845.
- L-Glutamate <=> Ammonia. L-Glutamate + NADP+ + H2O <=> 2-Oxoglutarate + Ammonia + NADPH + H+ (R00248, EC 1.4.1.13). Catalysed by glutamate synthase (NADPH) large chain: gltB (QO058_13135); glutamate synthase (NADPH) small chain: QO058_13140.
- L-Glutamine => L-Glutamate. 2 L-Glutamate + NADP+ <=> L-Glutamine + 2-Oxoglutarate + NADPH + H+ (R00114, EC 1.4.1.13). Catalysed by glutamate synthase (NADPH) large chain: gltB; glutamate synthase (NADPH) small chain: QO058_13140.
- CO2 => HCO3-. HCO3- + H+ <=> CO2 + H2O (R10092, EC 4.2.1.1). Catalysed by carbonic anhydrase: QO058_09225.
- HCO3- + Cyanate => Carbamate. Cyanate + H+ + HCO3- <=> CO2 + Carbamate (R03546, EC 4.2.1.104). Catalysed by cyanate lyase: cynS (QO058_08310).
- 2-Nitropropane => Nitrite. Ethylnitronate + Oxygen + Reduced FMN <=> Acetaldehyde + Nitrite + FMN + H2O (R00025, EC 1.13.12.16). Catalysed by nitronate monooxygenase: QO058_23455, QO058_26495, QO058_26560.
- Nitrile => Ammonia. Nitrile + 2 H2O <=> Carboxylate + Ammonia (R00540, EC 3.5.5.1). Catalysed by nitrilase: QO058_05400, QO058_29630.

Other genes on the map
- QO058_28105: CmpA/NrtA family ABC transporter substrate-binding protein [K15576]
- QO058_29610: CmpA/NrtA family ABC transporter substrate-binding protein [K15576]
- ntrB (QO058_28120): nitrate ABC transporter permease [K15577]
- QO058_29615: ABC transporter permease [K15577]
- QO058_28125: ABC transporter ATP-binding protein [K15578; EC 7.3.2.4]

Modules complete in this genome
- Assimilatory nitrate reduction, nitrate => ammonia (M00531)
